Organism: Oryza sativa. Proteins placed by automatic annotation (unreviewed entries).

Member: hexokinase (EC 2.7.1.1); glucokinase (EC 2.7.1.2). Genes: HXK7 (A0A8K0Y7J3)
  D-glucose + ATP = D-glucose 6-phosphate + ADP + H(+) [RHEA:17825]
  a D-hexose + ATP = a D-hexose 6-phosphate + ADP + H(+) [RHEA:22740]
  D-fructose + ATP = D-fructose 6-phosphate + ADP + H(+) [RHEA:16125]

Pathway: hexose metabolism (carbohydrate metabolism) in Oryza sativa.
